A KEGG organism pathway
Organism: Sphingobacterium oryzagri (Prokaryotes > Bacteria > Bacteroidota > Sphingobacterium)
Derived from the reference map by orthology, which does not show that the pathway is active here.
Only part of this genome's gene assignments is listed here.

## Reactions
  L-Glutamate => L-Glutamyl 5-phosphate. ATP + L-Glutamate <=> ADP + L-Glutamyl 5-phosphate (R00239, EC 2.7.2.11). Catalysed by glutamate 5-kinase: proB (PQ465_03445).

The pathway described above: Carbapenem biosynthesis - Sphingobacterium oryzagri
KEGG pathway sop00332
Class: Metabolism > Biosynthesis of other secondary metabolites

Carbapenems are broad-spectrum beta-lactam antibiotics, which are often considered as the antibiotics of last resort. A naturally occurring carbapenem, thienamycin, was first discovered in Streptomyces cattleya. This diagram shows how a simple carbapenem, carbapenem-3-carboxylate, is synthesized from malonyl-CoA and pyrroline-5-carboxylate. For structurally complex carbapenems, such as thienamycin, olivanic acid, epi-thienamycin and carbapenems of the OA-6129 group, uncertainty remains about the mechanism and timing for the inversion of the C-5 carbapenam bridgehead, the desaturation of the C-2/C-3 bond and the attachment of the C-2 and C-6 side chains.
